Pathway: Biosynthesis of various siderophores - Vibrio chaetopteri
KEGG pathway vck00975
Organism: Vibrio chaetopteri (Prokaryotes > Bacteria > other Gammaproteobacteria > Vibrio)
The steps and any description are KEGG's general ones. This genome's genes are matched to them by orthology.
Class: Metabolism > Biosynthesis of other secondary metabolites

Reactions
- O-Phospho-L-serine => N-[(2S)-2-Amino-2-carboxyethyl]-L-glutamate. O-Phospho-L-serine + L-Glutamate <=> N-[(2S)-2-Amino-2-carboxyethyl]-L-glutamate + Orthophosphate (R11705, EC 2.5.1.140). Catalysed by N-(2-amino-2-carboxyethyl)-L-glutamate synthase: sbnA (PG915_24055).
- L-Ornithine <=> D-Ornithine (R00672, EC 5.1.1.12). Catalysed by ornithine racemase: PG915_23905.
- Links L-Aspartate 4-semialdehyde and L-2,4-Diaminobutanoate. L-Glutamate + L-Aspartate 4-semialdehyde <=> 2-Oxoglutarate + L-2,4-Diaminobutanoate (R06977, EC 2.6.1.76). Catalysed by diaminobutyrate-2-oxoglutarate transaminase: PG915_06660.
